Secondary metabolism

Organism: Chlamydomonas reinhardtii
Source: Plant Reactome R-CRE-2744344; GO: secondary metabolite biosynthetic process (GO:0044550)

Inferred computationally, by protein orthology, from the curated rice pathway; names of forms and residue numbers follow that pathway's proteins.

Part of: Metabolism and regulation
Contains the pathways:
- Carotenoid biosynthesis
- Geranylgeranyldiphosphate biosynthesis II (plastidic)
- Hydroxycinnamic acid serotonin amides biosynthesis
- Kievitone biosynthesis
- Lactucaxanthin biosynthesis
- Linear furanocoumarin biosynthesis
- Lycopene catabolism
- Mevalonate pathway
- Myo-inositol biosynthesis
- Phytic acid biosynthesis
- Phytyl-PP biosynthesis
- Polyisoprenoid biosynthesis
- Secologanin and strictosidine biosynthesis
- Sterol biosynthesis
- UDP-N-acetylgalactosamine biosynthesis
- Wighteone and luteone biosynthesis

Participating genes (sub-pathways included) (28): CHLRE_01g016950v5, CHLRE_01g028423v5, CHLRE_01g050950v5, CHLRE_02g076800v5, CHLRE_02g082550v5, CHLRE_02g092350v5, CHLRE_02g095092v5, CHLRE_02g146050v5, CHLRE_03g149650v5, CHLRE_03g175250v5, CHLRE_03g180250v5, CHLRE_03g207700v5, CHLRE_04g219787v5, CHLRE_06g278202v5, CHLRE_06g291800v5, CHLRE_07g314150v5, CHLRE_08g358538v5, CHLRE_08g373100v5, CHLRE_08g375500v5, CHLRE_08g379700v5, CHLRE_11g467544v5, CHLRE_12g500500v5, CHLRE_12g544400v5, CHLRE_12g549050v5, CHLRE_12g557900v5, CHLRE_13g565650v5, CHLRE_14g612500v5, CHLRE_16g678437v5